AA41G00042 targets
Aethionema arabicum, PlantRegMap

Method: promoter scan with the factor's binding motif, no further support

Genes with the motif in their promoter (1320):
AA102G00096, AA305G00005, AA8G00106, AA30G00201, AA40G00425, AA29G00177, AA123G00038, AA53G00332, AA35G00036, AA6G00006, AA11G00112, AA19G00217, AA27G00195, AA11G00066, AA6G00248, AA10G00315, AA68G00016, AA32G00512, AA61G00629, AA53G00524, AA32G01235, AA31G00140, AA40G00434, AA198G00023, AA22G00003,
AA1165G00002, AA21G00566, AA32G01141, AA62G00032, AA44G00048, AA246G00010, AA44G00661, AA115G00008, AA77G00024, AA57G00009, AA39G00032, AA39G00693, AA57G00126, AA58G00001, AA84G00005, AA26G00617, AA30G00335, AA454G00003, AA8G00082, AA42G00007, AA18G00020, AA2G00188, AA20G00104, AA9G00107, AA36G00056,
AA46G00079, AA37G00091, AA10G00153, AA60G00034, AA32G00479, AA18G00056, AA61G00088, AA53G01378, AA123G00047, AA61G00018, AA57G00468, AA61G00135, AA60G00079, AA53G00428, AA39G00489, AA1G00146, AA118G00026, AA74G00020, AA198G00005, AA732G00001, AA711G00001, AA123G00046, AA35G00025, AA32G00534, AA27G00014,
AA31G00229, AA22G00021, AA26G00420, AA7G00031, AA858G00005, AA53G01177, AA39G00384, AA26G00540, AA198G00006, AA63G00013, AA67G00025, AA131G00033, AA53G01383, AA93G00124, AA100G00008, AA51G00024, AA21G00104, AA57G00051, AA93G00016, AA13G00081, AA1399G00002, AA15G00268, AA32G00982, AA77G00037, AA189G00002,
AA87G00109, AA4G00125, AA62G00033, AA65G00126, AA44G00152, AA31G00454, AA87G00366, AA46G00061, AA61G00042, AA43G00001, AA39G00550, AA28G00011, AA15G00188, AA10G00439, AA262G00003, AA54G00351, AA149G00007, AA16G00093, AA43G00081, AA19G00242, AA26G00810, AA62G00005, AA19G00210, AA44G00717, AA30G00071,
AA13G00035, AA31G00216, AA21G00559, AA96G00106, AA44G00716, AA347G00004, AA133G00012, AA24G00034, AA61G00085, AA39G00188, AA57G00493, AA37G00031, AA40G00371, AA20G00025, AA40G00472, AA11G00101, AA60G00098, AA69G00027, AA69G00006, AA60G00172, AA27G00061, AA22G00042, AA38G00061, AA53G00892, AA39G00644,
AA32G00368, AA12G00096, AA54G00084, AA746G00001, AA119G00009, AA9G00148, AA590G00001, AA25G00056, AA59G00018, AA53G00395, AA102G00342, AA111G00006, AA26G00334, AA44G00625, AA26G00068, AA60G00170, AA29G00115, AA40G00344, AA2G00083, AA16G00021, AA118G00014, AA19G00428, AA39G00443, AA65G00307, AA30G00024,
AA37G00092, AA32G00376, AA32G00430, AA214G00008, AA32G01142, AA32G00092, AA6G00021, AA32G00475, AA4G00300, AA36G00034, AA87G00328, AA87G00253, AA57G00141, AA9G00105, AA367G00004, AA53G00717, AA5G00108, AA151G00003, AA19G00218, AA26G00514, AA21G00351, AA204G00003, AA61G00343, AA39G00420, AA89G00051,
AA32G00791, AA61G00453, AA57G00363, AA21G00379, AA99G00003, AA15G00070, AA31G00135, AA102G00125, AA48G00022, AA26G00377, AA114G00008, AA93G00116, AA46G00047, AA15G00119, AA53G00555, AA21G00292, AA20G00069, AA27G00204, AA394G00008, AA61G00459, AA65G00176, AA26G00371, AA15G00305, AA55G00060, AA15G00009,
AA123G00039, AA28G00026, AA375G00001, AA9G00087, AA8G00301, AA116G00006, AA39G00756, AA30G00020, AA1G00113, AA5G00053, AA55G00068, AA33G00011, AA102G00220, AA20G00105, AA57G00089, AA31G00658, AA32G00267, AA32G00590, AA58G00012, AA39G00367, AA44G00293, AA87G00143, AA11G00042, AA46G00122, AA33G00347,
AA32G00013, AA32G00752, AA39G00790, AA52G00064, AA39G00180, AA123G00091, AA81G00037, AA44G00364, AA44G00572, AA32G00351, AA420G00005, AA53G00923, AA1G00183, AA13G00095, AA61G00352, AA26G00379, AA29G00040, AA53G00695, AA69G00011, AA25G00160, AA39G00344, AA18G00114, AA62G00036, AA53G00771, AA4G00055,
AA15G00288, AA11G00092, AA30G00038, AA31G00142, AA44G00166, AA31G00635, AA9G00091, AA57G00500, AA2G00073, AA394G00014, AA10G00297, AA60G00185, AA34G00012, AA87G00148, AA21G00419, AA61G00520, AA29G00303, AA27G00063, AA347G00005, AA53G00940, AA1G00080, AA87G00257, AA26G00225, AA125G00012, AA31G00093,
AA2131G00001, AA93G00058, AA118G00052, AA60G00279, AA10G00320, AA65G00087, AA3G00181, AA170G00003, AA32G00594, AA39G00024, AA996G00004, AA39G00143, AA15G00071, AA31G00022, AA54G00121, AA4G00176, AA32G01126, AA44G00427, AA57G00065, AA21G00252, AA31G00352, AA97G00041, AA65G00285, AA26G00494, AA26G00732,
AA240G00007, AA43G00035, AA32G00730, AA117G00006, AA10G00042, AA6G00127, AA40G00396, AA3G00262, AA102G00214, AA62G00074, AA65G00074, AA32G00246, AA26G00804, AA31G00487, AA21G00447, AA60G00006, AA87G00301, AA53G01404, AA64G00025, AA1469G00001, AA1029G00003, AA48G00023, AA30G00339, AA39G00375, AA30G00033,
AA123G00043, AA29G00336, AA16G00041, AA32G00834, AA16G00069, AA31G00435, AA204G00007, AA33G00218, AA93G00177, AA1372G00001, AA290G00002, AA102G00213, AA154G00006, AA4G00205, AA65G00032, AA78G00012, AA81G00056, AA57G00362, AA30G00376, AA53G01328, AA19G00265, AA27G00216, AA31G00773, AA12G00206, AA53G00865,
AA14G00042, AA118G00063, AA31G00468, AA53G01140, AA237G00004, AA398G00001, AA8G00212, AA54G00096, AA53G00043, AA53G00218, AA21G00074, AA44G00539, AA29G00083, AA9G00095, AA8G00065, AA119G00012, AA39G00538, AA43G00102, AA5G00143, AA10G00307, AA13G00038, AA12G00060, AA62G00035, AA79G00046, AA39G00455,
AA31G00510, AA89G00002, AA3G00067, AA32G00379, AA61G00377, AA271G00008, AA30G00377, AA39G00027, AA83G00021, AA61G00655, AA13G00039, AA49G00036, AA32G00021, AA21G00129, AA44G00269, AA40G00222, AA54G00331, AA123G00013, AA17G00126, AA21G00264, AA31G00145, AA3G00166, AA33G00192, AA44G00155, AA6G00220,
AA57G00450, AA32G00297, AA263G00002, AA342G00001, AA72G00028, AA131G00034, AA6G00125, AA26G00759, AA557G00001, AA61G00252, AA15G00126, AA4G00259, AA53G00516, AA53G00352, AA34G00045, AA32G01144, AA57G00437, AA44G00213, AA57G00260, AA92G00002, AA8G00208, AA21G00451, AA31G00092, AA57G00208, AA62G00034,
AA40G00221, AA18G00230, AA52G00015, AA4G00126, AA53G00459, AA87G00047, AA44G00254, AA6G00077, AA54G00140, AA61G00019, AA8G00047, AA40G00635, AA39G00009, AA32G01094, AA87G00334, AA32G01044, AA37G00097, AA57G00187, AA53G00605, AA39G00058, AA54G00330, AA32G01125, AA93G00117, AA65G00322, AA26G00263,
AA21G00105, AA53G01254, AA9G00146, AA114G00001, AA73G00003, AA15G00155, AA499G00003, AA56G00053, AA105G00013, AA268G00004, AA42G00009, AA10G00350, AA3G00077, AA205G00006, AA63G00032, AA11G00111, AA39G00158, AA110G00013, AA26G00566, AA3G00071, AA53G01218, AA61G00500, AA12G00091, AA61G00186, AA31G00137,
AA44G00498, AA84G00016, AA32G00444, AA302G00002, AA447G00004, AA18G00243, AA50G00063, AA6G00258, AA31G00333, AA18G00050, AA766G00001, AA32G00464, AA10G00078, AA53G01244, AA39G00421, AA61G00177, AA21G00462, AA397G00001, AA32G00491, AA39G00101, AA26G00541, AA31G00560, AA102G00050, AA32G00863, AA284G00002,
AA121G00013, AA43G00005, AA60G00261, AA2G00090, AA19G00068, AA60G00134, AA187G00004, AA39G00494, AA44G00705, AA65G00180, AA44G00419, AA27G00020, AA134G00016, AA44G00426, AA26G00622, AA10G00161, AA39G00500, AA4G00105, AA476G00001, AA26G00081, AA21G00455, AA61G00176, AA3G00161, AA39G00554, AA61G00251,
AA53G00814, AA48G00034, AA96G00053, AA131G00012, AA21G00233, AA48G00030, AA39G00714, AA26G00356, AA26G00221, AA53G00040, AA32G00490, AA15G00166, AA11G00058, AA53G00285, AA39G00368, AA3G00196, AA53G01379, AA37G00157, AA32G00984, AA53G01353, AA24G00047, AA26G00376, AA30G00202, AA44G00428, AA430G00001,
AA40G00535, AA87G00210, AA13G00067, AA96G00152, AA93G00266, AA679G00002, AA392G00001, AA32G00243, AA23G00014, AA40G00450, AA108G00005, AA39G00588, AA1105G00001, AA1972G00001, AA61G00301, AA87G00071, AA39G00530, AA53G01258, AA6G00057, AA52G00056, AA27G00068, AA4G00256, AA9G00081, AA39G00446, AA32G00835,
AA32G01030, AA134G00029, AA134G00023, AA9G00004, AA131G00072, AA231G00014, AA43G00013, AA39G00397, AA166G00012, AA21G00293, AA39G00427, AA16G00030, AA19G00003, AA5G00199, AA53G01074, AA25G00052, AA118G00053, AA53G00240, AA54G00312, AA40G00259, AA35G00072, AA31G00473, AA44G00355, AA53G00415, AA26G00763,
AA10G00048, AA31G00171, AA26G00824, AA54G00104, AA11G00144, AA46G00182, AA224G00007, AA23G00075, AA9G00085, AA53G01259, AA39G00591, AA32G00438, AA54G00002, AA9G00130, AA53G00424, AA39G00267, AA24G00045, AA65G00283, AA35G00033, AA61G00426, AA65G00060, AA53G01037, AA53G01412, AA53G00779, AA3G00180,
AA108G00011, AA3G00172, AA19G00368, AA102G00212, AA87G00351, AA139G00004, AA32G00649, AA53G01260, AA19G00129, AA31G00310, AA26G00343, AA87G00066, AA40G00072, AA39G00784, AA10G00292, AA60G00042, AA54G00348, AA33G00193, AA578G00001, AA1G00106, AA52G00058, AA29G00034, AA53G01296, AA38G00001, AA63G00027,
AA8G00236, AA50G00059, AA53G00427, AA53G01209, AA289G00003, AA33G00346, AA87G00112, AA53G00631, AA137G00003, AA32G01073, AA62G00006, AA53G01316, AA65G00086, AA4G00010, AA44G00360, AA26G00816, AA33G00217, AA29G00097, AA57G00196, AA46G00086, AA39G00084, AA8G00324, AA32G00201, AA1G00039, AA625G00001,
AA40G00373, AA6G00052, AA96G00117, AA38G00092, AA74G00013, AA57G00306, AA19G00260, AA53G00575, AA61G00046, AA25G00135, AA62G00030, AA35G00055, AA60G00127, AA43G00014, AA156G00004, AA56G00056, AA32G00381, AA75G00006, AA32G00392, AA31G00694, AA26G00614, AA31G00599, AA240G00004, AA15G00194, AA7G00136,
AA32G00918, AA12G00128, AA18G00234, AA32G00975, AA62G00052, AA37G00116, AA87G00313, AA90G00014, AA87G00319, AA191G00001, AA32G00501, AA13G00066, AA15G00167, AA53G00824, AA586G00002, AA65G00081, AA1178G00001, AA8G00154, AA60G00099, AA21G00011, AA53G01401, AA53G00344, AA111G00002, AA275G00003, AA16G00076,
AA134G00043, AA6G00325, AA123G00040, AA57G00001, AA91G00005, AA32G00001, AA15G00257, AA32G00650, AA31G00434, AA54G00356, AA26G00602, AA123G00005, AA289G00004, AA53G00437, AA31G00724, AA33G00129, AA33G00205, AA134G00028, AA105G00003, AA26G00416, AA37G00164, AA53G00041, AA19G00174, AA6G00266, AA87G00198,
AA7G00083, AA3G00141, AA44G00300, AA8G00265, AA3G00184, AA44G00153, AA123G00042, AA26G00173, AA63G00033, AA5G00080, AA57G00241, AA8G00021, AA29G00317, AA123G00101, AA30G00264, AA61G00086, AA31G00184, AA3G00003, AA134G00046, AA13G00117, AA203G00001, AA40G00534, AA19G00433, AA23G00027, AA102G00219,
AA3G00240, AA32G01003, AA93G00023, AA14G00027, AA123G00044, AA53G01333, AA8G00179, AA48G00004, AA30G00212, AA44G00001, AA538G00001, AA15G00171, AA24G00035, AA32G00935, AA23G00098, AA54G00143, AA21G00459, AA39G00491, AA169G00012, AA44G00675, AA7G00065, AA26G00533, AA102G00026, AA118G00034, AA40G00554,
AA15G00039, AA102G00246, AA62G00029, AA57G00323, AA10G00465, AA8G00330, AA53G01144, AA19G00214, AA47G00010, AA54G00064, AA63G00055, AA93G00123, AA37G00011, AA2020G00001, AA39G00469, AA21G00010, AA67G00030, AA7G00005, AA96G00102, AA658G00001, AA39G00736, AA61G00089, AA59G00019, AA30G00177, AA276G00003,
AA69G00026, AA31G00425, AA60G00194, AA33G00235, AA44G00359, AA102G00247, AA40G00517, AA62G00027, AA20G00009, AA54G00141, AA61G00295, AA61G00160, AA33G00104, AA148G00002, AA32G00247, AA61G00489, AA38G00087, AA32G00927, AA288G00003, AA31G00687, AA53G00004, AA39G00497, AA5G00155, AA33G00203, AA93G00257,
AA62G00031, AA19G00300, AA198G00025, AA64G00004, AA54G00426, AA93G00084, AA65G00179, AA26G00115, AA87G00078, AA26G00342, AA18G00156, AA119G00017, AA72G00003, AA87G00338, AA78G00002, AA29G00227, AA57G00070, AA2G00103, AA93G00158, AA76G00011, AA61G00249, AA25G00161, AA9G00080, AA19G00203, AA44G00224,
AA26G00652, AA204G00002, AA65G00101, AA93G00111, AA102G00043, AA5G00198, AA53G01285, AA11G00025, AA118G00028, AA65G00178, AA32G00870, AA17G00072, AA26G00358, AA31G00503, AA33G00050, AA39G00809, AA32G01175, AA19G00038, AA39G00161, AA41G00048, AA57G00462, AA40G00075, AA1980G00002, AA49G00051, AA81G00067,
AA30G00046, AA240G00002, AA15G00310, AA93G00155, AA44G00039, AA26G00359, AA279G00002, AA10G00254, AA38G00012, AA102G00208, AA65G00177, AA31G00383, AA858G00004, AA561G00001, AA26G00044, AA19G00108, AA50G00046, AA1614G00001, AA81G00062, AA54G00122, AA53G00570, AA17G00067, AA44G00167, AA31G00748, AA16G00043,
AA60G00282, AA87G00261, AA61G00319, AA31G00320, AA4G00130, AA15G00115, AA13G00105, AA61G00558, AA26G00576, AA20G00099, AA39G00385, AA93G00075, AA31G00122, AA60G00166, AA29G00251, AA4G00164, AA14G00062, AA26G00197, AA57G00085, AA65G00329, AA44G00703, AA32G00455, AA17G00134, AA15G00144, AA38G00011,
AA35G00032, AA44G00567, AA53G00275, AA102G00129, AA26G00108, AA26G00538, AA53G00640, AA102G00117, AA62G00028, AA8G00148, AA21G00183, AA26G00774, AA123G00133, AA13G00001, AA61G00123, AA45G00010, AA33G00086, AA7G00097, AA1162G00001, AA29G00036, AA13G00136, AA102G00331, AA53G00356, AA51G00025, AA90G00005,
AA29G00135, AA33G00183, AA39G00145, AA2G00102, AA40G00372, AA7G00070, AA61G00054, AA102G00140, AA53G00435, AA17G00093, AA33G00026, AA96G00087, AA32G00938, AA61G00384, AA93G00096, AA40G00196, AA18G00138, AA32G00497, AA9G00142, AA10G00438, AA15G00069, AA26G00611, AA39G00444, AA4G00257, AA8G00195,
AA53G01290, AA74G00016, AA19G00264, AA3G00140, AA18G00019, AA3G00241, AA33G00337, AA62G00025, AA93G00193, AA9G00079, AA31G00285, AA53G00324, AA40G00588, AA31G00374, AA10G00224, AA31G00030, AA10G00010, AA32G00075, AA12G00218, AA40G00245, AA4G00011, AA31G00511, AA13G00137, AA57G00231, AA134G00004,
AA53G00452, AA46G00216, AA26G00710, AA26G00709, AA7G00043, AA104G00007, AA18G00223, AA132G00006, AA61G00163, AA16G00062, AA40G00416, AA33G00201, AA93G00191, AA32G00526, AA13G00084, AA53G01213, AA33G00299, AA263G00004, AA19G00351, AA46G00014, AA272G00001, AA32G00917, AA168G00019, AA39G00097, AA31G00774,
AA140G00005, AA61G00324, AA123G00037, AA61G00675, AA53G00473, AA61G00387, AA32G00224, AA19G00314, AA1G00131, AA26G00224, AA4G00226, AA91G00002, AA60G00014, AA1972G00002, AA33G00279, AA37G00148, AA57G00445, AA255G00006, AA123G00045, AA5G00101, AA54G00434, AA36G00013, AA36G00012, AA3G00275, AA10G00171,
AA39G00266, AA20G00090, AA33G00348, AA23G00016, AA5G00178, AA21G00282, AA91G00004, AA10G00257, AA61G00526, AA32G00978, AA81G00040, AA53G00895, AA54G00028, AA32G00600, AA21G00390, AA124G00014, AA39G00802, AA90G00049, AA23G00101, AA244G00009, AA10G00412, AA4G00208, AA37G00109, AA38G00097, AA1312G00001,
AA31G00476, AA19G00191, AA32G00002, AA36G00059, AA32G00168, AA31G00308, AA54G00221, AA16G00014, AA53G00615, AA25G00105, AA46G00158, AA53G00601, AA12G00110, AA15G00105, AA93G00205, AA996G00002, AA28G00035, AA380G00002, AA54G00425, AA61G00464, AA85G00014, AA43G00114, AA30G00165, AA30G00203, AA61G00391,
AA33G00231, AA87G00353, AA25G00084, AA21G00541, AA29G00273, AA60G00096, AA11G00073, AA67G00037, AA62G00026, AA32G00499, AA13G00026, AA28G00002, AA32G00560, AA1G00022, AA39G00190, AA32G00288, AA39G00688, AA15G00142, AA62G00061, AA31G00789, AA7G00100, AA19G00299, AA287G00003, AA3G00031, AA19G00453,
AA9G00205, AA35G00040, AA54G00178, AA102G00207, AA9G00109, AA6G00259, AA37G00143, AA33G00074, AA10G00416, AA93G00237, AA32G00630, AA40G00087, AA61G00170, AA93G00258, AA39G00456, AA26G00254, AA36G00033, AA65G00210, AA29G00020, AA6G00080, AA148G00001, AA44G00485, AA35G00009, AA40G00173, AA44G00691,
AA80G00003, AA19G00113, AA44G00592, AA51G00036, AA11G00041, AA60G00165, AA87G00095, AA3G00190, AA65G00146, AA32G00012, AA10G00304, AA26G00002, AA8G00057, AA21G00212, AA3G00082, AA49G00048, AA93G00022, AA118G00051, AA39G00311, AA204G00009, AA33G00220, AA462G00003, AA123G00041, AA102G00225, AA53G01396,
AA31G00858, AA65G00320, AA31G00309, AA93G00122, AA41G00022, AA21G00369, AA123G00017, AA61G00070, AA44G00151, AA39G00369, AA268G00002, AA46G00204, AA4G00233, AA227G00003, AA10G00491, AA53G00001, AA8G00020, AA8G00117, AA4G00279, AA89G00015, AA41G00030, AA96G00090, AA54G00230, AA347G00006, AA39G00772,
AA32G00105, AA96G00130, AA12G00066, AA10G00464, AA19G00054, AA4G00280, AA93G00089, AA41G00049, AA351G00003, AA78G00034, AA29G00082, AA35G00031, AA40G00442, AA27G00042, AA37G00151, AA210G00005, AA26G00736, AA15G00100, AA32G01114, AA31G00066, AA44G00239, AA43G00082, AA31G00632, AA46G00186, AA44G00140,
AA6G00227, AA4G00041, AA30G00140, AA57G00164, AA312G00005, AA87G00073, AA32G00867, AA2G00212, AA8G00316, AA26G00345, AA21G00036, AA10G00025, AA61G00539, AA16G00102, AA32G00409, AA87G00049, AA9G00093, AA61G00644, AA81G00014, AA54G00407, AA3G00169, AA4G00180, AA19G00062, AA262G00002, AA996G00003,
AA53G00341, AA53G01397, AA19G00372, AA19G00332, AA39G00445, AA5G00113, AA8G00341, AA26G00667, AA6G00331, AA102G00210, AA53G00235, AA606G00002, AA2270G00001, AA61G00689, AA32G00734, AA19G00282, AA87G00124, AA361G00003, AA67G00020, AA46G00034
